Organism: Bifidobacterium mellis. Proteins placed by automatic annotation (unreviewed entries).

Sub-pathway: nicotinate D-ribonucleotide from nicotinate
Step 1 of 1: nicotinate phosphoribosyltransferase (EC 6.3.4.21). Genes: JF70_03220 (A0A0F4L021)
  5-phospho-alpha-D-ribose 1-diphosphate + nicotinate + ATP + H2O = nicotinate beta-D-ribonucleotide + ADP + phosphate + diphosphate [RHEA:36163]

Sub-pathway: deamido-NAD(+) from nicotinate D-ribonucleotide
Step 1 of 1: nicotinate-nucleotide adenylyltransferase (EC 2.7.7.18). Genes: nadD (JF70_06720, A0A0F4KZ04)
  nicotinate beta-D-ribonucleotide + ATP + H(+) = deamido-NAD(+) + diphosphate [RHEA:22860]

Sub-pathway: NAD(+) from deamido-NAD(+) (L-Gln route)
Step 1 of 1: NAD(+) synthase (glutamine-hydrolyzing) (EC 6.3.5.1). Genes: nadE (JF70_06540, A0A0F4L0V7)
  deamido-NAD(+) + L-glutamine + ATP + H2O = L-glutamate + AMP + diphosphate + NAD(+) + H(+) [RHEA:24384]

Pathway: NAD(+) biosynthesis (cofactor biosynthesis) in Bifidobacterium mellis.
